# Borreliella burgdorferi B31-5A4

Carbohydrate-active enzymes of this genome, by CAZy family (locus or protein name [GenBank protein]).
Taxonomy ID: 139
Lineage: cellular organisms; Bacteria; Pseudomonadati; Spirochaetota; Spirochaetia; Spirochaetales; Borreliaceae; Borreliella
Glycoside Hydrolases (GH) in 7 proteins; GlycosylTransferases (GT) in 7 proteins; Carbohydrate Esterases (CE) in 1 proteins; Carbohydrate-Binding Modules (CBM) in 3 proteins

GH3 (2): MTX39_03100 [UUX87500.1]; MTX39_00005 (fragment) [UUX86928.1]
GH23 (1): MTX39_01280 [UUX87720.1]
GH63 (1): MTX39_01860 [UUX87279.1]
GH77 (1): MTX39_00800 (MalQ) [UUX87079.1]
GH170 (1): MTX39_04305 [UUX87755.1]
GHnc (1): MTX39_02620 [UUX87414.1]
GT2 (1): MTX39_02840 [UUX87454.1]
GT4 (1): MTX39_02245 [UUX87345.1]
GT28 (1): MTX39_03855 (MurG) [UUX87635.1]
GT51 (1): MTX39_03680 [UUX87605.1]
GT119 (2): MTX39_03615 (RodA) [UUX87592.1]; MTX39_01495 (FtsW) [UUX87721.1]
GTnc (1): MTX39_03340 [UUX87544.1]
CE9 (1): MTX39_00725 (NagA) [UUX87064.1]
CBM50 (1): MTX39_03830 [UUX87630.1]
CBM50+CBM50 (1): MTX39_01295 [UUX87169.1]
CBM50+CBM50+CBM50+CBM50+CBM50 (1): MTX39_03130 [UUX87505.1]